Organism: Capillimicrobium parvum 0166 1, genome GCF_021172045.1 (Actinomycetota); 9 of 12 orthologous groups of one pathway present.

- MenF, Isochorismate synthase (COG1169; EC 5.4.4.2): DSM104329_RS13290 (WP_259315925.1, 478 aa)
- MenD, 2-succinyl-5-enolpyruvyl-6-hydroxy-3-cyclohexene-1-carboxylate synthase (COG1165; EC 2.2.1.9): DSM104329_RS13295 (WP_259315926.1, 585 aa)
- MenH, 2-succinyl-6-hydroxy-2,4-cyclohexadiene-1-carboxylate synthase (COG0596; EC 4.2.99.20): DSM104329_RS01130 (WP_259313554.1, 261 aa), DSM104329_RS01310 (WP_259313588.1, 292 aa), DSM104329_RS01635 (WP_259313650.1, 266 aa), DSM104329_RS01705 (WP_259313664.1, 320 aa), DSM104329_RS02055 (WP_259313730.1, 256 aa), DSM104329_RS02705 (WP_259313857.1, 240 aa), DSM104329_RS03505 (WP_259314011.1, 304 aa), DSM104329_RS03560 (WP_259314022.1, 577 aa), DSM104329_RS04155 (WP_259314132.1, 254 aa), DSM104329_RS04590 (WP_259314214.1, 272 aa), DSM104329_RS05610 (WP_259314412.1, 294 aa), DSM104329_RS05645 (WP_259314419.1, 571 aa), DSM104329_RS06215 (WP_259314531.1, 290 aa), DSM104329_RS06460 (WP_259314580.1, 296 aa), DSM104329_RS06550 (WP_259314598.1, 393 aa), DSM104329_RS06560 (WP_259316187.1, 244 aa), DSM104329_RS06690 (WP_259314624.1, 255 aa), DSM104329_RS07490 (WP_259314774.1, 379 aa), DSM104329_RS07970 (WP_259314872.1, 701 aa), DSM104329_RS08815 (WP_259315061.1, 634 aa), DSM104329_RS09340 (WP_259315165.1, 276 aa), DSM104329_RS10105 (WP_259315308.1, 280 aa), DSM104329_RS10260 (WP_259315337.1, 290 aa), DSM104329_RS11310 (WP_259315543.1, 306 aa), DSM104329_RS11400 (WP_259315561.1, 261 aa), DSM104329_RS11490 (WP_259315579.1, 268 aa), DSM104329_RS11510 (WP_259316207.1, 652 aa), DSM104329_RS11585 (WP_259315597.1, 274 aa), DSM104329_RS12360 (WP_259315747.1, 351 aa), DSM104329_RS13300 (WP_259315927.1, 238 aa), DSM104329_RS13790 (WP_259316020.1, 269 aa), DSM104329_RS13805 (WP_259316023.1, 257 aa), DSM104329_RS14175 (WP_259316093.1, 257 aa), DSM104329_RS14220 (WP_259316102.1, 299 aa), DSM104329_RS14790 (WP_259310610.1, 266 aa), DSM104329_RS15885 (WP_259310824.1, 268 aa), DSM104329_RS16015 (WP_259310847.1, 260 aa), DSM104329_RS16820 (WP_259311005.1, 318 aa), DSM104329_RS16865 (WP_259311014.1, 242 aa), DSM104329_RS17125 (WP_259311065.1, 355 aa), DSM104329_RS17130 (WP_259311066.1, 293 aa), DSM104329_RS17660 (WP_259311167.1, 230 aa), DSM104329_RS17685 (WP_259311172.1, 289 aa), DSM104329_RS18470 (WP_259311319.1, 248 aa), DSM104329_RS18500 (WP_259311325.1, 278 aa), DSM104329_RS18510 (WP_259311327.1, 266 aa), DSM104329_RS18620 (WP_259311349.1, 290 aa), DSM104329_RS18730 (WP_259311371.1, 265 aa), DSM104329_RS18765 (WP_259311378.1, 276 aa), DSM104329_RS19090 (WP_259311442.1, 629 aa), DSM104329_RS20045 (WP_259311622.1, 441 aa), DSM104329_RS20525 (WP_259311715.1, 272 aa), DSM104329_RS21225 (WP_259311850.1, 507 aa), DSM104329_RS21720 (WP_259311946.1, 410 aa), DSM104329_RS22340 (WP_259312067.1, 268 aa), DSM104329_RS22405 (WP_259316248.1, 80 aa), DSM104329_RS23345 (WP_259312261.1, 265 aa), DSM104329_RS24905 (WP_259312560.1, 289 aa), DSM104329_RS27860 (WP_259313139.1, 289 aa), DSM104329_RS27865 (WP_259313140.1, 278 aa), DSM104329_RS28215 (WP_259313206.1, 277 aa), DSM104329_RS28300 (WP_259313223.1, 287 aa)
- MenE/FadK, O-succinylbenzoic acid-CoA ligase (COG0318; EC 6.2.1.26): DSM104329_RS00150 (WP_259313362.1, 533 aa), DSM104329_RS00950 (WP_259313518.1, 552 aa), DSM104329_RS01755 (WP_259313674.1, 549 aa), DSM104329_RS02060 (WP_259313731.1, 545 aa), DSM104329_RS03835 (WP_259314070.1, 618 aa), DSM104329_RS04055 (WP_259314113.1, 518 aa), DSM104329_RS04125 (WP_259314126.1, 468 aa), DSM104329_RS05925 (WP_259314473.1, 551 aa), DSM104329_RS05970 (WP_259314482.1, 551 aa), DSM104329_RS06095 (WP_259314507.1, 508 aa), DSM104329_RS06150 (WP_259314518.1, 475 aa), DSM104329_RS06420 (WP_259314572.1, 527 aa), DSM104329_RS07730 (WP_259314819.1, 502 aa), DSM104329_RS09565 (WP_259315203.1, 548 aa), DSM104329_RS09775 (WP_259315245.1, 603 aa), DSM104329_RS09840 (WP_259315258.1, 528 aa), DSM104329_RS11175 (WP_259315518.1, 539 aa), DSM104329_RS13325 (WP_259315932.1, 412 aa), DSM104329_RS14560 (WP_259316167.1, 530 aa), DSM104329_RS16745 (WP_259310990.1, 549 aa), DSM104329_RS16805 (WP_259311002.1, 505 aa), DSM104329_RS16885 (WP_259311018.1, 511 aa), DSM104329_RS18315 (WP_259311288.1, 505 aa), DSM104329_RS20980 (WP_259311802.1, 539 aa), DSM104329_RS22475 (WP_259312091.1, 547 aa), DSM104329_RS23265 (WP_259312245.1, 511 aa), DSM104329_RS25640 (WP_259312705.1, 382 aa), DSM104329_RS27120 (WP_259312993.1, 546 aa), DSM104329_RS27150 (WP_259312999.1, 541 aa)
- MenB, 1,4-dihydroxy-2-naphthoyl-CoA synthase (COG0447; EC 4.1.3.36): DSM104329_RS13320 (WP_259315931.1, 274 aa)
- FadM, 1,4-dihydroxy-2-naphthoyl-CoA hydrolase (COG0824; EC 3.1.2.28): DSM104329_RS15050 (WP_259310662.1, 141 aa), DSM104329_RS21560 (WP_259311917.1, 140 aa), DSM104329_RS28055 (WP_259313174.1, 135 aa)
- MenA, 1,4-dihydroxy-2-naphthoate polyprenyltransferase (COG1575; EC 2.5.1.74): DSM104329_RS13315 (WP_259315930.1, 283 aa)
- Add, 6-amino-6-deoxyfutalosine deaminase (COG1816; EC 3.5.4.40): DSM104329_RS00765 (WP_259313482.1, 381 aa)
- MtnN, Futalosine hydrolase (COG0775; EC 3.2.2.26): DSM104329_RS26085 (WP_259312792.1, 518 aa)
Not found in this genome: MenC (COG1441), MqnA (COG1427), MqnD (COG2107)

Pathway or system: Menaquinone biosynthesis.
